Vibrio cholerae infection - Myotis myotis (greater mouse-eared bat)
KEGG pathway mmyo05110
Organism: Myotis myotis (greater mouse-eared bat) (Eukaryotes > Animals > Mammals > Chiroptera)
Projected from a reference pathway through KEGG orthologs, so not all of it need apply to this organism.
Class: Human Diseases > Infectious disease: bacterial

Cholera toxin (CTX) is one of the main virulence factors of Vibrio cholerae. Once secreted, CTX B-chain (CTXB) binds to ganglioside GM1 on the surface of the host's cells. After binding takes place, the entire CTX complex is carried from plasma membrane (PM) to endoplasmic reticulum (ER). In the ER, the A-chain (CTXA) is recognized by protein disulfide isomerase (PDI), unfolded, and delivered to the membrane where the membrane-associated ER-oxidase, Ero1, oxidizes PDI to release the CTXA into the protein-conducting channel, Sec61. CTXA is then retro-translocated to the cytosol and induces water and electrolyte secretion by increasing cAMP levels via adenylate cyclase (AC) to exert toxicity. Other than CTX, Vibrio cholerae generates several toxins that are perilous to eukaryotic cells. Zonula occludens toxin (ZOT) causes tight junction disruption through protein kinase C-dependent actin polymerization. RTX toxin (RtxA) causes actin depolymerization by covalently cross-linking actin monomers into dimers, trimers, and higher multimers. Vibrio cholerae cytolysin (VCC) is an important pore-forming toxin. The assembly of VCC anion channels in cells cause vacuolization and lysis.

## Interactions and regulation (reference wiring, genes placed by orthology)
- Key: -> activation, -| inhibition, => induced expression, =| repressed expression, --- binding, -+- dissociation, ..> indirect effect, -/- lost interaction, ... state change.
- ATP6V1A group (ATP6V1A, ATP6V1B2, ATP6V1B1, ATP6V1C2, ATP6V1C1, ATP6V1D, ATP6V1E1, ATP6V1E2, ATP6V1F, ATP6V1G1, ATP6V1G3, ATP6V1G2, ATP6V0E1, ATP6V0E2, ATP6V0A2, TCIRG1, ATP6V0A4, ATP6V0A1, ATP6V0D2, ATP6V0D1, ATP6V1H, ATP6AP1, ATP6V0C, ATP6V0B, 118666304 [ATPeV1G], 118667222 [ATPeV1G], 118662111 [ATPeV0E]) -> H+ (phosphorylation)
- ERO1A -> PDIA4
- GNAS/118663143 [GNAS] -> ADCY3/ADCY9
- KCNQ1 -> Potassium cation (phosphorylation)
- KCNQ1 -> PRKACA/PRKACB; SLC12A2; ADCY3/ADCY9 (phosphorylation) via 3',5'-Cyclic AMP
- PRKACA/PRKACB -> ADCY3/ADCY9 (phosphorylation) via 3',5'-Cyclic AMP
- PRKACA/PRKACB -> CFTR (phosphorylation)
- CFTR -> Cl- (phosphorylation)
- SLC12A2 -> Potassium cation; Sodium cation; Cl- (phosphorylation)
- SLC12A2 -> PRKACA/PRKACB; ADCY3/ADCY9 (phosphorylation) via 3',5'-Cyclic AMP
- PRKCA -> PLCG1/PLCG2 (phosphorylation) via Diacylglycerol
- PRKCA -> ACTB/ACTG1/118674776 [ACTB_G1] (phosphorylation)

## Genes
- PLCG1 (118662889): 1-phosphatidylinositol 4,5-bisphosphate phosphodiesterase gamma-1 isoform X1 [K01116; EC 3.1.4.11]
- ATP6V1H (118670820): V-type proton ATPase subunit H isoform X1 [K02144]
- ATP6V1A (118676142): V-type proton ATPase catalytic subunit A [K02145; EC 7.1.2.2]
- ATP6V0D2 (118670455): V-type proton ATPase subunit d 2 [K02146]
- ATP6V0D1 (118674875): V-type proton ATPase subunit d 1 [K02146]
- ATP6V1B2 (118657996): V-type proton ATPase subunit B, brain isoform [K02147]
- ATP6V1B1 (118668877): V-type proton ATPase subunit B, kidney isoform [K02147]
- ATP6V1C2 (118669278): V-type proton ATPase subunit C 2 isoform X1 [K02148]
- ATP6V1C1 (118670702): V-type proton ATPase subunit C 1 isoform X1 [K02148]
- ATP6V1D (118656775): V-type proton ATPase subunit D isoform X1 [K02149]
- ATP6V1E1 (118650310): V-type proton ATPase subunit E 1 isoform X1 [K02150]
- ATP6V1E2 (118669485): V-type proton ATPase subunit E 2 [K02150]
- ATP6V1F (118666428): V-type proton ATPase subunit F isoform X1 [K02151]
- 118666304: V-type H+-transporting ATPase subunit G [K02152]
- ATP6V1G1 (118667098): V-type proton ATPase subunit G 1 [K02152]
- 118667222: V-type H+-transporting ATPase subunit G [K02152]
- ATP6V1G3 (118678759): V-type proton ATPase subunit G 3 [K02152]
- ATP6V1G2 (118679590): V-type proton ATPase subunit G 2 [K02152]
- ATP6V0E1 (118658031): V-type proton ATPase subunit e 1 [K02153]
- 118662111: V-type H+-transporting ATPase subunit e [K02153]
- ATP6V0E2 (118665948): V-type proton ATPase subunit e 2 [K02153]
- ATP6V0A2 (118655501): V-type proton ATPase 116 kDa subunit a2 isoform X1 [K02154]
- TCIRG1 (118665201): V-type proton ATPase 116 kDa subunit a3 [K02154]
- ATP6V0A4 (118666617): V-type proton ATPase 116 kDa subunit a isoform X1 [K02154]
- ATP6V0A1 (118671503): V-type proton ATPase 116 kDa subunit a1 isoform X1 [K02154]
- ATP6V0C (118655969): V-type proton ATPase 16 kDa proteolipid subunit [K02155]
- PRKCA (118671569): protein kinase C alpha type isoform X1 [K02677; EC 2.7.11.13]
- ATP6V0B (118676845): V-type proton ATPase 21 kDa proteolipid subunit [K03661]
- ATP6AP1 (118654072): V-type proton ATPase subunit S1 [K03662]
- PRKACA (118652717): cAMP-dependent protein kinase catalytic subunit alpha [K04345; EC 2.7.11.11]
- PRKACB (118675444): cAMP-dependent protein kinase catalytic subunit beta isoform X1 [K04345; EC 2.7.11.11]
- GNAS (118662565): guanine nucleotide-binding protein G(s) subunit alpha isoforms XLas isoform X1 [K04632]
- 118663143: neuroendocrine secretory protein 55-like [K04632]
- KCNQ1 (118649055): potassium voltage-gated channel KQT-like subfamily member 1 [K04926]
- CFTR (118666477): cystic fibrosis transmembrane conductance regulator isoform X1 [K05031; EC 5.6.1.6]
- ACTB (118659361): actin, cytoplasmic 1 [K05692]
- ACTG1 (118671408): actin, cytoplasmic 2 [K05692]
- 118674776: LOW QUALITY PROTEIN: actin-like [K05692]
- TJP1 (118679201): tight junction protein ZO-1 isoform X1 [K05701]
- PLCG2 (118674206): 1-phosphatidylinositol 4,5-bisphosphate phosphodiesterase gamma-2 isoform X1 [K05859; EC 3.1.4.11]
- TJP2 (118667477): tight junction protein 2 [K06098]
- SEC61G (118665902): protein transport protein Sec61 subunit gamma isoform X1 [K07342]
- 118651531: ADP-ribosylation factor 1-like [K07937]
- ARF1 (118657753): LOW QUALITY PROTEIN: ADP-ribosylation factor 1 [K07937]
- 118660170: ADP-ribosylation factor 1-like [K07937]
- 118660171: ADP-ribosylation factor 1-like [K07937]
- 118660172: ADP-ribosylation factor 1-like [K07937]
- 118669993: ADP-ribosylation factor 1-like [K07937]
- 118672147: ADP-ribosylation factor 2-like [K07937]
- 118672280: ADP-ribosylation factor 2-like [K07937]
- 118679306: ADP-ribosylation factor 1-like [K07937]
- ADCY3 (118669221): adenylate cyclase type 3 isoform X1 [K08043; EC 4.6.1.1]
- ADCY9 (118656939): adenylate cyclase type 9 isoform X1 [K08049; EC 4.6.1.1]
- 118651566: protein transport protein Sec61 subunit beta-like [K09481]
- SEC61B (118667262): protein transport protein Sec61 subunit beta [K09481]
- PDIA4 (118666287): protein disulfide-isomerase A4 [K09582; EC 5.3.4.1]
- KDELR3 (118649469): ER lumen protein-retaining receptor 3 isoform X1 [K10949]
- KDELR1 (118657492): ER lumen protein-retaining receptor 1 [K10949]
- KDELR2 (118657695): ER lumen protein-retaining receptor 2 [K10949]
- ERO1A (118655388): ERO1-like protein alpha [K10950; EC 1.8.4.-]
- SLC12A2 (118657031): solute carrier family 12 (sodium/potassium/chloride transporter), member 2 [K10951]
- SEC61A1 (118662873): protein transport protein Sec61 subunit alpha [K10956]
- SEC61A2 (118677323): protein transport protein Sec61 subunit alpha isoform X1 [K10956]
